UDP-alpha-D-xylose biosynthesis in Sphingomonas gellani

Class: Nucleotide-sugar biosynthesis. Proteins placed by automatic annotation (unreviewed entries).

Other members. Genes: SAMN05192583_3259 (A0A1H8IAU5)
